Phenylalanine metabolism in unclassified Oribacterium (metagenomic species pangenome msp_0995)
Subsystem of Gut microbiome atlas model msp_0995, a genome-scale metabolic model of unclassified Oribacterium (metagenomic species pangenome msp_0995). It holds 3 reactions.
The model file names no subsystems; reactions are grouped by the subsystem or pathway that their identifiers have in BiGG, VMH, KEGG or MetaCyc, so a group may be only a fragment of its pathway.

1. acetaldehyde:NAD+ oxidoreductase (CoA-acetylating), EC 1.2.1.10
   NAD + CoA + Acetaldehyde → NADH + Acetyl-CoA + H+  (cytosol)

2. L-Phenylalanine:2-oxoglutarate aminotransferase, EC 2.6.1.1, 2.6.1.1, 2.6.1.9, 2.6.1.5, 2.6.1.57, 2.6.1.58, 2.6.1.9
   2-Oxoglutarate + L-Phenylalanine ⇌ L-Glutamate + Phenylpyruvate  (cytosol)

3. S-Adenosyl-L-methionine:caffeoyl-CoA 3-O-methyltransferase, EC 2.1.1.104
   S-Adenosyl-L-methionine + Caffeoyl-CoA → S-Adenosyl-homocysteine + H+ + Feruloyl-CoA  (cytosol)